Organism: Oryza sativa Kitaake
Source: MapMan bin assignment (PLAZA 5.0)

Genes assigned to this bin (2):
- OsKitaake02g268900
- OsKitaake05g149700

MapMan bin: RNA processing > mRNA silencing > transacting siRNA pathway > regulatory protein (CLSY3/4)
Identifier: 16.9.1.2
Parent bin: RNA processing > mRNA silencing > transacting siRNA pathway
